Protein biosynthesis > ribosome biogenesis > small ribosomal subunit (SSU) > SSU processome > pre-40S ribosomal subunit nuclear assembly > UtpB module
Tarenaya hassleriana, MapMan bin assignment (PLAZA 5.0)

Identifier: 17.1.3.2.1.3
Parent bin: Protein biosynthesis > ribosome biogenesis > small ribosomal subunit (SSU) > SSU processome > pre-40S ribosomal subunit nuclear assembly
Child terms with annotated genes: Protein biosynthesis > ribosome biogenesis > small ribosomal subunit (SSU) > SSU processome > pre-40S ribosomal subunit nuclear assembly > UtpB module > assembly factor (UTP18) (1); Protein biosynthesis > ribosome biogenesis > small ribosomal subunit (SSU) > SSU processome > pre-40S ribosomal subunit nuclear assembly > UtpB module > assembly factor (UTP21) (1); Protein biosynthesis > ribosome biogenesis > small ribosomal subunit (SSU) > SSU processome > pre-40S ribosomal subunit nuclear assembly > UtpB module > assembly factor (UTP12) (2); Protein biosynthesis > ribosome biogenesis > small ribosomal subunit (SSU) > SSU processome > pre-40S ribosomal subunit nuclear assembly > UtpB module > assembly factor (TOZ) (1); Protein biosynthesis > ribosome biogenesis > small ribosomal subunit (SSU) > SSU processome > pre-40S ribosomal subunit nuclear assembly > UtpB module > assembly factor (PWP2/UTP1) (1); Protein biosynthesis > ribosome biogenesis > small ribosomal subunit (SSU) > SSU processome > pre-40S ribosomal subunit nuclear assembly > UtpB module > assembly factor (UTP6) (1)

Protein biosynthesis > ribosome biogenesis > small ribosomal subunit (SSU) > SSU processome > pre-40S ribosomal subunit nuclear assembly > UtpB module > assembly factor (UTP18) (1):
THA.LOC104806394

Protein biosynthesis > ribosome biogenesis > small ribosomal subunit (SSU) > SSU processome > pre-40S ribosomal subunit nuclear assembly > UtpB module > assembly factor (UTP21) (1):
THA.LOC104815310

Protein biosynthesis > ribosome biogenesis > small ribosomal subunit (SSU) > SSU processome > pre-40S ribosomal subunit nuclear assembly > UtpB module > assembly factor (UTP12) (2):
THA.LOC104802568, THA.LOC104820227

Protein biosynthesis > ribosome biogenesis > small ribosomal subunit (SSU) > SSU processome > pre-40S ribosomal subunit nuclear assembly > UtpB module > assembly factor (TOZ) (1):
- THA.LOC104827198

Protein biosynthesis > ribosome biogenesis > small ribosomal subunit (SSU) > SSU processome > pre-40S ribosomal subunit nuclear assembly > UtpB module > assembly factor (PWP2/UTP1) (1):
THA.LOC104812492

Protein biosynthesis > ribosome biogenesis > small ribosomal subunit (SSU) > SSU processome > pre-40S ribosomal subunit nuclear assembly > UtpB module > assembly factor (UTP6) (1):
- THA.LOC104806309
